Organism: Magnolia biondii
Source: MapMan bin assignment (PLAZA 5.0)

Genes assigned to this bin (8):
MBI04_g12484_MAGBIO, MBI06_g08608_MAGBIO, MBI07_g09561_MAGBIO, MBI09_g18613_MAGBIO, MBI10_g18264_MAGBIO, MBI15_g26073_MAGBIO, MBI18_g08810_MAGBIO, MBI19_g37514_MAGBIO

MapMan bin: RNA biosynthesis > transcriptional regulation > transcription factor (TUB)
Identifier: 15.5.21
Parent bin: RNA biosynthesis > transcriptional regulation
